# Ribosome biogenesis in eukaryotes - Streptomyces mirabilis
KEGG pathway smib03008
Organism: Streptomyces mirabilis (Prokaryotes > Bacteria > Actinomycetota > Streptomyces)
The steps and any description are KEGG's general ones. This genome's genes are matched to them by orthology.
Only part of this genome's gene assignments is listed here.
Class: Genetic Information Processing > Translation

Ribosomes are the cellular factories responsible for making proteins. In eukaryotes, ribosome biogenesis involves the production and correct assembly of four rRNAs and about 80 ribosomal proteins. It requires hundreds of factors not present in the mature particle. In the absence of these proteins, ribosome biogenesis is stalled and cell growth is terminated even under optimal growth conditions. The primary pre-rRNA transcript is assembled into the 90S pre-ribosome, which contains both 40S and 60S assembly factors. Within this complex, the pre-rRNA is cleaved. pre-60S ribosomes are subjected to several sequential processing steps in the nucleoplasm involving numerous assembly intermediates before it is exported to the cytoplasm and matured into the 60S ribosomal subunit. The pre-40S ribosome is matured to the small ribosomal subunit in the cytoplasm by cleavage.

Genes:
SMIR_09590: ribonuclease III [K03685; EC 3.1.26.3]
orn (SMIR_24235): oligoribonuclease [K13288; EC 3.1.-.-]
